Organism: Mesorhizobium hawassense. Proteins placed by automatic annotation (unreviewed entries).

Sub-pathway: CO(2) and NH(3) from urea (urease route)
Step 1 of 1: urease (EC 3.5.1.5). Genes: ureA (DPM33_09475, A0A330HS47), ureC (DPM33_09445, A0A330HSU3), ureB (DPM33_09460, A0A330HUH3)
  urea + 2 H2O + H(+) = hydrogencarbonate + 2 NH4(+) [RHEA:20557]

Pathway: urea degradation (nitrogen metabolism) in Mesorhizobium hawassense.
